ACTH Syndrome, Ectopic
Mus musculus, Rat Genome Database disease ontology annotations

Symptom complex due to ACTH production by non-pituitary neoplasms.

Identifier: DOID:9001173
Synonyms: Ectopic ACTH Syndromes
Parent terms: is a Paraneoplastic Endocrine Syndromes
Evidence codes: ISO sequence orthology

Genes annotated directly (1):
- Pomc (pro-opiomelanocortin-alpha): ISO from CTD PMID:1459535
